A KEGG organism pathway
Organism: Aneurinibacillus sp. XH2 (Prokaryotes > Bacteria > Bacilli > Aneurinibacillus)
Derived from the reference map by orthology, which does not show that the pathway is active here.

Reaction sequence 1:
1. Oxaloacetate => Phosphoenolpyruvate. ATP + Oxaloacetate <=> ADP + Phosphoenolpyruvate + CO2 (R00341, EC 4.1.1.49). Catalysed by phosphoenolpyruvate carboxykinase (ATP): ACH33_14370.
2. Phosphoenolpyruvate <=> 2-Phospho-D-glycerate. 2-Phospho-D-glycerate <=> Phosphoenolpyruvate + H2O (R00658, EC 4.2.1.11). Catalysed by enolase 1/2/3: eno (ACH33_02400).
3. 2-Phospho-D-glycerate <=> 3-Phospho-D-glycerate (R01518, EC 5.4.2.12). Catalysed by 2,3-bisphosphoglycerate-independent phosphoglycerate mutase: ACH33_02395.
4. 3-Phospho-D-glycerate <=> 3-Phospho-D-glyceroyl phosphate. ATP + 3-Phospho-D-glycerate <=> ADP + 3-Phospho-D-glyceroyl phosphate (R01512, EC 2.7.2.3). Catalysed by phosphoglycerate kinase: pgk (ACH33_02385).
5. 3-Phospho-D-glyceroyl phosphate <=> D-Glyceraldehyde 3-phosphate. D-Glyceraldehyde 3-phosphate + Orthophosphate + NAD+ <=> 3-Phospho-D-glyceroyl phosphate + NADH + H+ (R01061, EC 1.2.1.12, 1.2.1.59). Catalysed by glyceraldehyde 3-phosphate dehydrogenase (phosphorylating): ACH33_02380; glyceraldehyde-3-phosphate dehydrogenase (NAD(P)+) (phosphorylating): ACH33_14660. Alternatively: D-Glyceraldehyde 3-phosphate + Orthophosphate + NADP+ <=> 3-Phospho-D-glyceroyl phosphate + NADPH + H+ (R01063, EC 1.2.1.59). Catalysed by glyceraldehyde-3-phosphate dehydrogenase (NAD(P)+) (phosphorylating): ACH33_14660.
6. D-Glyceraldehyde 3-phosphate <=> Glycerone phosphate (R01015, EC 5.3.1.1). Catalysed by triosephosphate isomerase (TIM): tpiA (ACH33_02390).
7. Glycerone phosphate + D-Glyceraldehyde 3-phosphate <=> D-Fructose 1,6-bisphosphate. D-Fructose 1,6-bisphosphate <=> Glycerone phosphate + D-Glyceraldehyde 3-phosphate (R01068, EC 4.1.2.13). Catalysed by fructose-bisphosphate aldolase, class II: ACH33_01330.
8. D-Fructose 1,6-bisphosphate => D-Fructose 6-phosphate. D-Fructose 1,6-bisphosphate + H2O <=> D-Fructose 6-phosphate + Orthophosphate (R00762, EC 3.1.3.11). Catalysed by fructose-1,6-bisphosphatase II: glpX (ACH33_01345).

Reaction sequence 2:
1. Pyruvate + Thiamin diphosphate => 2-(alpha-Hydroxyethyl)thiamine diphosphate. Pyruvate + Thiamin diphosphate <=> 2-(alpha-Hydroxyethyl)thiamine diphosphate + CO2 (R00014, EC 1.2.4.1). Catalysed by pyruvate dehydrogenase E1 component subunit alpha: ACH33_05090; pyruvate dehydrogenase E1 component subunit beta: ACH33_05095.
2. 2-(alpha-Hydroxyethyl)thiamine diphosphate + Enzyme N6-(lipoyl)lysine <=> [Dihydrolipoyllysine-residue acetyltransferase] S-acetyldihydrolipoyllysine + Thiamin diphosphate (R03270, EC 1.2.4.1). Catalysed by pyruvate dehydrogenase E1 component subunit alpha: ACH33_05090; pyruvate dehydrogenase E1 component subunit beta: ACH33_05095.
3. [Dihydrolipoyllysine-residue acetyltransferase] S-acetyldihydrolipoyllysine <=> Acetyl-CoA + Enzyme N6-(dihydrolipoyl)lysine. Acetyl-CoA + Enzyme N6-(dihydrolipoyl)lysine <=> CoA + [Dihydrolipoyllysine-residue acetyltransferase] S-acetyldihydrolipoyllysine (R02569, EC 2.3.1.12). Catalysed by pyruvate dehydrogenase E2 component (dihydrolipoyllysine-residue acetyltransferase): ACH33_03875, ACH33_05100.
Alternative to steps 1-3: Pyruvate => Acetyl-CoA. Pyruvate + CoA + NAD+ <=> Acetyl-CoA + CO2 + NADH + H+ (R00209, EC 1.2.1.104). Catalysed by pyruvate dehydrogenase E1 component subunit alpha: ACH33_05090; pyruvate dehydrogenase E1 component subunit beta: ACH33_05095; dihydrolipoyl dehydrogenase: acoL (ACH33_03880), ACH33_05105, ACH33_06270, ACH33_13025; pyruvate dehydrogenase E2 component (dihydrolipoyllysine-residue acetyltransferase): ACH33_03875, ACH33_05100. Alternatively: 2 Reduced ferredoxin + Acetyl-CoA + CO2 + 2 H+ <=> 2 Oxidized ferredoxin + Pyruvate + CoA (R01196, EC 1.2.7.11). Catalysed by 2-oxoglutarate/2-oxoacid ferredoxin oxidoreductase subunit alpha: ACH33_11985; 2-oxoglutarate/2-oxoacid ferredoxin oxidoreductase subunit beta: ACH33_11980.
4. Enzyme N6-(dihydrolipoyl)lysine <=> Enzyme N6-(lipoyl)lysine. Enzyme N6-(dihydrolipoyl)lysine + NAD+ <=> Enzyme N6-(lipoyl)lysine + NADH + H+ (R07618, EC 1.8.1.4). Catalysed by dihydrolipoyl dehydrogenase: acoL, ACH33_05105, ACH33_06270, ACH33_13025.

Reaction sequence 3 (genes listed for only part of it):
1. alpha-D-Glucose => alpha-D-Glucose 6-phosphate. Reaction R01786 or R02189 or R09085. No gene is listed for this step.
2. alpha-D-Glucose 6-phosphate <=> D-Fructose 6-phosphate (R13199, EC 5.3.1.9). Catalysed by glucose-6-phosphate isomerase: ACH33_12550, ACH33_13310.
3. D-Fructose 6-phosphate => D-Fructose 1,6-bisphosphate. ATP + D-Fructose 6-phosphate <=> ADP + D-Fructose 1,6-bisphosphate (R00756, EC 2.7.1.11). Catalysed by 6-phosphofructokinase 1: ACH33_13315.
4. D-Fructose 1,6-bisphosphate <=> Glycerone phosphate + D-Glyceraldehyde 3-phosphate. Reaction R01068 (ACH33_01330), as in step 7 of reaction sequence 1.
5. Glycerone phosphate <=> D-Glyceraldehyde 3-phosphate. Reaction R01015 (tpiA), as in step 6 of reaction sequence 1.
6. D-Glyceraldehyde 3-phosphate <=> 3-Phospho-D-glyceroyl phosphate. Reaction R01061 (ACH33_02380, ACH33_14660), as in step 5 of reaction sequence 1. Alternatively: Reaction R01063 (ACH33_14660), as in step 5 of reaction sequence 1.
7. 3-Phospho-D-glyceroyl phosphate <=> 3-Phospho-D-glycerate. Reaction R01512 (pgk), as in step 4 of reaction sequence 1.
8. 3-Phospho-D-glycerate <=> 2-Phospho-D-glycerate. Reaction R01518 (ACH33_02395), as in step 3 of reaction sequence 1.
9. 2-Phospho-D-glycerate <=> Phosphoenolpyruvate. Reaction R00658 (eno), as in step 2 of reaction sequence 1.
10. Phosphoenolpyruvate => Pyruvate. ATP + Pyruvate <=> ADP + Phosphoenolpyruvate (R00200, EC 2.7.1.40). Catalysed by pyruvate kinase: ACH33_14760.

Further reactions:
alpha-D-Glucose 6-phosphate <=> beta-D-Glucose 6-phosphate (R02739, EC 5.3.1.9). Catalysed by glucose-6-phosphate isomerase: ACH33_12550, ACH33_13310.
alpha-D-Glucose 6-phosphate <=> beta-D-Fructose 6-phosphate (R02740, EC 5.3.1.9). Catalysed by glucose-6-phosphate isomerase: ACH33_12550, ACH33_13310.
Pyruvate <=> Phosphoenolpyruvate. ATP + Pyruvate + Orthophosphate <=> AMP + Phosphoenolpyruvate + Diphosphate (R00206, EC 2.7.9.1). Catalysed by pyruvate, orthophosphate dikinase: ACH33_12105.
Acetate => Acetyl-CoA. ATP + Acetate + CoA <=> AMP + Diphosphate + Acetyl-CoA (R00235, EC 6.2.1.1). Catalysed by acetyl-CoA synthetase: ACH33_13805, ACH33_13480, ACH33_05930.
Acetaldehyde <=> Acetate. Acetaldehyde + NAD+ + H2O <=> Acetate + NADH + H+ (R00710, EC 1.2.1.3). Catalysed by aldehyde dehydrogenase (NAD+): ACH33_09655, ACH33_13110.
Ethanol <=> Acetaldehyde. Ethanol + NAD+ <=> Acetaldehyde + NADH + H+ (R00754, EC 1.1.1.1). Catalysed by alcohol dehydrogenase: ACH33_10715.
D-Glucose 1-phosphate <=> alpha-D-Glucose 6-phosphate (R00959, EC 5.4.2.2). Catalysed by phosphoglucomutase: ACH33_13305; phosphomannomutase / phosphoglucomutase: ACH33_10745.
D-Glucose => alpha-D-Glucose 6-phosphate. Protein N(pi)-phospho-L-histidine + D-Glucose <=> Protein histidine + alpha-D-Glucose 6-phosphate (R02738, EC 2.7.1.199). Catalysed by sugar PTS system EIIA component: ACH33_12730; glucose PTS system EIICBA or EIICB component: ACH33_12560.
Salicin => Salicin 6-phosphate. Protein N(pi)-phospho-L-histidine + Salicin <=> Protein histidine + Salicin 6-phosphate (R04394, EC 2.7.1.-). Catalysed by sugar PTS system EIIA component: ACH33_12730.
Arbutin => Arbutin 6-phosphate. Protein N(pi)-phospho-L-histidine + Arbutin <=> Protein histidine + Arbutin 6-phosphate (R05132, EC 2.7.1.-). Catalysed by sugar PTS system EIIA component: ACH33_12730.

The pathway described above: Glycolysis / Gluconeogenesis - Aneurinibacillus sp. XH2
KEGG pathway anx00010
Class: Metabolism > Carbohydrate metabolism

Glycolysis is the process of converting glucose into pyruvate and generating small amounts of ATP (energy) and NADH (reducing power). It is a central pathway that produces important precursor metabolites: six-carbon compounds of glucose-6P and fructose-6P and three-carbon compounds of glycerone-P, glyceraldehyde-3P, glycerate-3P, phosphoenolpyruvate, and pyruvate. Acetyl-CoA, another important precursor metabolite, is produced by oxidative decarboxylation of pyruvate. When the enzyme genes of this pathway are examined in completely sequenced genomes, the reaction steps of three-carbon compounds from glycerone-P to pyruvate form a conserved core module, which is found in almost all organisms and which sometimes contains operon structures in bacterial genomes. Gluconeogenesis is a synthesis pathway of glucose from noncarbohydrate precursors. It is essentially a reversal of glycolysis with minor variations of alternative paths.

Modules complete in this genome:
Glycolysis, core module involving three-carbon compounds (M00002)
Gluconeogenesis, oxaloacetate => fructose-6P (M00003)
Pyruvate oxidation, pyruvate => acetyl-CoA (M00307)
